Organism: Pseudomonas syringae pv. coryli. Proteins placed by automatic annotation (unreviewed entries).

Sub-pathway: (R)-pantoate from 3-methyl-2-oxobutanoate
Step 1 of 2: 3-methyl-2-oxobutanoate hydroxymethyltransferase (EC 2.1.2.11). Genes: panB (ALO75_01984, A0A0P9MUS8)
  (6R)-5,10-methylene-5,6,7,8-tetrahydrofolate + 3-methyl-2-oxobutanoate + H2O = 2-dehydropantoate + (6S)-5,6,7,8-tetrahydrofolate [RHEA:11824]
Step 2 of 2: 2-dehydropantoate 2-reductase (EC 1.1.1.169). Genes: ALO75_01018 (A0A0P9NIC8), ALO75_03501 (A0A0P9QBA9)
  (R)-pantoate + NADP(+) = 2-dehydropantoate + NADPH + H(+) [RHEA:16233]

Sub-pathway: (R)-pantothenate from (R)-pantoate and beta-alanine
Step 1 of 1: pantoate--beta-alanine ligase (AMP-forming) (EC 6.3.2.1). Genes: panC (ALO75_100140, A0A0P9MVD5)
  (R)-pantoate + beta-alanine + ATP = (R)-pantothenate + AMP + diphosphate + H(+) [RHEA:10912]

Pathway: (R)-pantothenate biosynthesis (cofactor biosynthesis) in Pseudomonas syringae pv. coryli.
